XMP biosynthesis via de novo pathway in Rugamonas fusca

Class: Purine metabolism. Proteins placed by automatic annotation (unreviewed entries).

Sub-pathway: XMP from IMP
Step 1 of 1: IMP dehydrogenase (EC 1.1.1.205). Genes: guaB (H3H36_18945, A0A7W2EK80)
  IMP + NAD(+) + H2O = XMP + NADH + H(+) [RHEA:11708]
